LPS lipid A biosynthesis in Actinoalloteichus hoggarensis

Class: Bacterial outer membrane biogenesis. Proteins placed by automatic annotation (unreviewed entries).

Member: glucosamine-1-phosphate N-acetyltransferase (EC 2.3.1.157); UDP-N-acetylglucosamine diphosphorylase (EC 2.7.7.23). Genes: glmU (AHOG_03485, A0A221VXX4)
  alpha-D-glucosamine 1-phosphate + acetyl-CoA = N-acetyl-alpha-D-glucosamine 1-phosphate + CoA + H(+) [RHEA:13725]
  N-acetyl-alpha-D-glucosamine 1-phosphate + UTP + H(+) = UDP-N-acetyl-alpha-D-glucosamine + diphosphate [RHEA:13509]
